Flavobacterium_frigidarium_S12_bc09_testmultiplegenomes (TheMEMOLab/SalmonMicrobialGenomeAtlas_SMGA): Reactions with no subsystem (part 3 of 3)
Organism: Flavobacterium frigidarium
266 reactions and 206 genes.

- Nicotinamide adenine dinucleotide phosphate + prodthl ⇌ H+ + Nicotinamide adenine dinucleotide phosphate - reduced + prodslfd in the cytosol. protein dithiol NADP plus oxidoreductase (EC 1.8.1.8), encoded by Flavobacterium_frigidarium_S12_bc09__testmultiplegenomes.RAST.CDS.2129.
- (R)-3-hydroxy-cis-dodec-5-enoyl-[acyl-carrier protein] ⇌ H2O + Trans-3-cis-5-dodecenoyl-[acyl-carrier protein] in the cytosol. 3 hydroxyacyl acyl carrier protein dehydratase n C12 1 (EC 4.2.1.61), encoded by Flavobacterium_frigidarium_S12_bc09__testmultiplegenomes.RAST.CDS.1644 or Flavobacterium_frigidarium_S12_bc09__testmultiplegenomes.RAST.CDS.1484.
- (R)-3-hydroxy-cis-myristol-7-eoyl-[acyl-carrier protein] ⇌ H2O + Trans-3-cis-7-myristoleoyl-[acyl-carrier protein] in the cytosol. 3 hydroxyacyl acyl carrier protein dehydratase n C14 1 (EC 4.2.1.61), encoded by Flavobacterium_frigidarium_S12_bc09__testmultiplegenomes.RAST.CDS.1644 or Flavobacterium_frigidarium_S12_bc09__testmultiplegenomes.RAST.CDS.1484.
- H2O + N-Acetyl-D-glucosamine(anhydrous)N-Acetylmuramyl-tripeptide ⇌ L-alanine-D-glutamate-meso-2,6-diaminoheptanedioate + N-Acetyl-D-glucosamine(anhydrous)N-Acetylmuramic acid in the cytosol. N Acetyl D glucosamineanhydrousN Acetylmuramyl tripeptide amidase periplasm, encoded by Flavobacterium_frigidarium_S12_bc09__testmultiplegenomes.RAST.CDS.2332 or Flavobacterium_frigidarium_S12_bc09__testmultiplegenomes.RAST.CDS.1986 or Flavobacterium_frigidarium_S12_bc09__testmultiplegenomes.RAST.CDS.1985.
- H2O + 1,6-anhydrous-N-Acetylmuramyl-tripeptide ⇌ L-alanine-D-glutamate-meso-2,6-diaminoheptanedioate + 1,6-anhydrous-N-Acetylmuramate in the cytosol. anhydrous N Acetylmuramyl tripeptide amidase, encoded by Flavobacterium_frigidarium_S12_bc09__testmultiplegenomes.RAST.CDS.1985 or Flavobacterium_frigidarium_S12_bc09__testmultiplegenomes.RAST.CDS.1986 or Flavobacterium_frigidarium_S12_bc09__testmultiplegenomes.RAST.CDS.2332.
- H2O + 1,6-anhydrous-N-Acetylmuramyl-tetrapeptide ⇌ 1,6-anhydrous-N-Acetylmuramate + L-alanine-D-glutamate-meso-2,6-diaminoheptanedioate-D-alanine in the cytosol. anhydrous N Acetylmuramyl tetrapeptide amidase, encoded by Flavobacterium_frigidarium_S12_bc09__testmultiplegenomes.RAST.CDS.2332 or Flavobacterium_frigidarium_S12_bc09__testmultiplegenomes.RAST.CDS.1986 or Flavobacterium_frigidarium_S12_bc09__testmultiplegenomes.RAST.CDS.1985.
- ATP + H2O + 1,6-anhydrous-N-Acetylmuramate → ADP + N-acetylmuramate 6-phosphate in the cytosol. 1 6 anhydrous N Acetylmuramate kinase, encoded by Flavobacterium_frigidarium_S12_bc09__testmultiplegenomes.RAST.CDS.2749.
- H+ + Myristoyl-ACP (n-C14:0ACP) + 1-tetradecanoyl-sn-glycerol 3-phosphate → ACP + 1,2-ditetradecanoyl-sn-glycerol 3-phosphate in the cytosol. 1 tetradecanoyl sn glycerol 3 phosphate O acyltransferase n C14 0 (EC 2.3.1.51), encoded by (Flavobacterium_frigidarium_S12_bc09__testmultiplegenomes.RAST.CDS.3226 or Flavobacterium_frigidarium_S12_bc09__testmultiplegenomes.RAST.CDS.3211) or Flavobacterium_frigidarium_S12_bc09__testmultiplegenomes.RAST.CDS.275.
- H+ + 1-octadec-11-enoyl-sn-glycerol 3-phosphate + Cis-octadec-11-enoyl-[acyl-carrier protein] (n-C18:1) → ACP + 1,2-dioctadec-11-enoyl-sn-glycerol 3-phosphate in the cytosol. 1 octadec 7 enoyl sn glycerol 3 phosphate O acyltransferase n C18 1 (EC 2.3.1.51), encoded by (Flavobacterium_frigidarium_S12_bc09__testmultiplegenomes.RAST.CDS.3211 or Flavobacterium_frigidarium_S12_bc09__testmultiplegenomes.RAST.CDS.3226) or Flavobacterium_frigidarium_S12_bc09__testmultiplegenomes.RAST.CDS.275.
- ATP + 1,2-Diacyl-sn-glycerol (dioctadec-11-enoyl, n-C18:1) ⇌ ADP + 1,2-dioctadec-11-enoyl-sn-glycerol 3-phosphate in the cytosol. diacylglycerol kinase n C18 1 (EC 2.7.1.107), encoded by Flavobacterium_frigidarium_S12_bc09__testmultiplegenomes.RAST.CDS.2149.
- CTP + 1,2-dioctadec-11-enoyl-sn-glycerol 3-phosphate → H+ + Diphosphate + CDP-1,2-dioctadec-11-enoylglycerol in the cytosol. CDP diacylglycerol synthetase n C18 1 (EC 2.7.7.41), encoded by Flavobacterium_frigidarium_S12_bc09__testmultiplegenomes.RAST.CDS.1006.
- H2O + Nicotinamide adenine dinucleotide + 5-amino-1-(5-phospho-D-ribosyl)imidazole ⇌ 4 H+ + Nicotinamide adenine dinucleotide - reduced + 2 Formate + 4-Amino-2-methyl-5-phosphomethylpyrimidine in the cytosol. 4 amino 2 methyl 5 phosphomethylpyrimidine synthetase, encoded by Flavobacterium_frigidarium_S12_bc09__testmultiplegenomes.RAST.CDS.342.
- H+ + 2 Reduced glutathione + Arsenate ⇌ H2O + Oxidized glutathione + Arsenite in the cytosol. arsenate reductase, encoded by Flavobacterium_frigidarium_S12_bc09__testmultiplegenomes.RAST.CDS.57.
- ATP + 1,2-Diacyl-sn-glycerol (didodecanoyl, n-C12:0) → ADP + 1,2-didodecanoyl-sn-glycerol 3-phosphate in the cytosol. diacylglycerol kinase n C12 0 (EC 2.7.1.107), encoded by Flavobacterium_frigidarium_S12_bc09__testmultiplegenomes.RAST.CDS.2149.
- ATP + 1,2-Diacyl-sn-glycerol (ditetradecanoyl, n-C14:0) → ADP + 1,2-ditetradecanoyl-sn-glycerol 3-phosphate in the cytosol. diacylglycerol kinase n C14 0 (EC 2.7.1.107), encoded by Flavobacterium_frigidarium_S12_bc09__testmultiplegenomes.RAST.CDS.2149.
- ATP + 1,2-Diacyl-sn-glycerol (ditetradec-7-enoyl, n-C14:1) → ADP + 1,2-ditetradec-7-enoyl-sn-glycerol 3-phosphate in the cytosol. diacylglycerol kinase n C14 1 (EC 2.7.1.107), encoded by Flavobacterium_frigidarium_S12_bc09__testmultiplegenomes.RAST.CDS.2149.
- ATP + 1,2-Diacyl-sn-glycerol (dihexadecanoyl, n-C16:0) → ADP + 1,2-dihexadecanoyl-sn-glycerol 3-phosphate in the cytosol. diacylglycerol kinase n C16 0 (EC 2.7.1.107), encoded by Flavobacterium_frigidarium_S12_bc09__testmultiplegenomes.RAST.CDS.2149.
- ATP + 1,2-Diacyl-sn-glycerol (dihexadec-9-enoyl, n-C16:1) → ADP + 1,2-dihexadec-9-enoyl-sn-glycerol 3-phosphate in the cytosol. diacylglycerol kinase n C16 1 (EC 2.7.1.107), encoded by Flavobacterium_frigidarium_S12_bc09__testmultiplegenomes.RAST.CDS.2149.
- ATP + 1,2-Diacyl-sn-glycerol (dioctadecanoyl, n-C18:0) → ADP + 1,2-dioctadecanoyl-sn-glycerol 3-phosphate in the cytosol. diacylglycerol kinase n C18 0 (EC 2.7.1.107), encoded by Flavobacterium_frigidarium_S12_bc09__testmultiplegenomes.RAST.CDS.2149.
- dhor_S + Menaquinone 8 → Orotate + Menaquinol 8 in the cytosol. dihydroorotic acid menaquinone 8 (EC 1.3.3.1), encoded by Flavobacterium_frigidarium_S12_bc09__testmultiplegenomes.RAST.CDS.792.
- Enterochelin + Iron (Fe3+) → Fe-enterobactin in the extracellular space. enterobactin FeIII binding spontaneous, encoded by unknown gene.
- ATP + Heptosyl-heptosyl-kdo2-lipidA → 4 H+ + ADP + Phospho-heptosyl-heptosyl-kdo2-lipidA in the cytosol. LPS heptose kinase I LPS core synthesis, encoded by unknown gene.
- ADP-L-glycero-D-manno-heptose + Phospho-heptosyl-heptosyl-kdo2-lipidA ⇌ ADP + Heptosyl-phospho-heptosyl-heptosyl-kdo2-lipidA in the cytosol. heptosyltransferase III LPS core synthesis, encoded by Flavobacterium_frigidarium_S12_bc09__testmultiplegenomes.RAST.CDS.2113.
- ATP + Heptosyl-phospho-heptosyl-heptosyl-kdo2-lipidA → H+ + ADP + Phospho-heptosyl-phospho-heptosyl-heptosyl-kdo2-lipidA in the cytosol. LPS heptose kinase II LPS core synthesis, encoded by unknown gene.
- CMP-3-deoxy-D-manno-octulosonate + Phospho-heptosyl-phospho-heptosyl-heptosyl-kdo2-lipidA → H+ + CMP + Kdo-phospho-heptosyl-phospho-heptosyl-heptosyl-kdo2-lipidA in the cytosol. 3 deoxy D manno octulosonic acid transferase III LPS core biosynthesis, encoded by unknown gene.
- 4 H+ + DTDP-L-rhamnose + Kdo-phospho-heptosyl-phospho-heptosyl-heptosyl-kdo2-lipidA → DTDP + Inner core oligosaccharide lipid A (E coli) in the cytosol. rhamnosyltransferase I LPS core biosynthesis, encoded by unknown gene.
- UDPglucose + Inner core oligosaccharide lipid A (E coli) → 4 H+ + UDP + Glucosyl-inner core oligosaccharide lipid A in the cytosol. glucosyltransferase I LPS core synthesis, encoded by unknown gene.
- UDPglucose + Glucosyl-inner core oligosaccharide lipid A → UDP + Galactosyl-glucosyl-inner core oligosaccharide lipid A in the cytosol. galactosyltransferase I LPS core synthesis, encoded by unknown gene.
- UDPglucose + Galactosyl-glucosyl-inner core oligosaccharide lipid A → UDP + Glucosyl-galactosyl-glucosyl-inner core oligosaccharide lipid A in the cytosol. glucosyltransferase II LPS core synthesis, encoded by unknown gene.
- UDPglucose + Glucosyl-galactosyl-glucosyl-inner core oligosaccharide lipid A → UDP + Glucosyl-glucosyl-galactosyl-glucosyl-inner core oligosaccharide lipid A in the cytosol. glucosyltransferase III LPS core synthesis, encoded by unknown gene.
- ADP-L-glycero-D-manno-heptose + Glucosyl-glucosyl-galactosyl-glucosyl-inner core oligosaccharide lipid A → ADP + Core oligosaccharide lipid A in the cytosol. heptosyltransferase IV LPS core synthesis, encoded by unknown gene.
- H2O + 2-tetradec-7-enoyl-sn-glycerol 3-phosphate → 2 H+ + Glycerol 3-phosphate + Tetradecenoate (n-C14:1) in the cytosol. Lysophospholipase L2 2 acylglycerophosphotidate n C14 1 (EC 3.1.1.5), encoded by Flavobacterium_frigidarium_S12_bc09__testmultiplegenomes.RAST.CDS.1189.
- H2O + 2-Acyl-sn-glycero-3-phosphoethanolamine (n-C14:1) → H+ + Sn-Glycero-3-phosphoethanolamine + Tetradecenoate (n-C14:1) in the cytosol. Lysophospholipase L2 2 acylglycerophosphoethanolamine n C14 1 (EC 3.1.1.5), encoded by Flavobacterium_frigidarium_S12_bc09__testmultiplegenomes.RAST.CDS.1189.
- H2O + 2-Acyl-sn-glycero-3-phosphoglycerol (n-C14:1) → H+ + Tetradecenoate (n-C14:1) + Glycerophosphoglycerol in the cytosol. Lysophospholipase L2 2 acylglycerophosphoglycerol n C14 1 (EC 3.1.1.5), encoded by Flavobacterium_frigidarium_S12_bc09__testmultiplegenomes.RAST.CDS.1189.
- H2O + Two disacharide linked murein units, pentapeptide crosslinked tetrapeptide (A2pm->D-ala) (middle of chain) ⇌ D-Alanine + Two disacharide linked murein units, tetrapeptide corsslinked tetrapeptide (A2pm->D-ala) (middle of chain) in the cytosol. murein D D carboxypeptidase murein5px4p periplasm (EC 3.4.16.4), encoded by Flavobacterium_frigidarium_S12_bc09__testmultiplegenomes.RAST.CDS.1385 or Flavobacterium_frigidarium_S12_bc09__testmultiplegenomes.RAST.CDS.1566.
- H2O + Two linked disacharide pentapeptide and tetrapeptide murein units (uncrosslinked, middle of chain) ⇌ D-Alanine + Two linked disacharide tetrapeptide murein units (uncrosslinked, middle of chain) in the cytosol. murein D D carboxypeptidase murein5p4p periplasm (EC 3.4.16.4), encoded by Flavobacterium_frigidarium_S12_bc09__testmultiplegenomes.RAST.CDS.1385 or Flavobacterium_frigidarium_S12_bc09__testmultiplegenomes.RAST.CDS.1566.
- H2O + UDP-N-acetylmuramoyl-L-alanyl-D-gamma-glutamyl-meso-2,6-diaminopimelate-D-alanine ⇌ D-Alanine + UDP-N-acetylmuramoyl-L-alanyl-D-gamma-glutamyl-meso-2,6-diaminopimelate in the cytosol. UDP N acetylmuramoyl L alanyl D gamma glutamyl meso 2 6 diaminopimelate D alanine L D carboxypeptidase, encoded by Flavobacterium_frigidarium_S12_bc09__testmultiplegenomes.RAST.CDS.23.
- H2O + Three disacharide linked murein units (tetrapeptide crosslinked tetrapeptide (A2pm->D-ala) & tetrapeptide corsslinked tetrapeptide (A2pm->D-ala)) (middle of chain) ⇌ Three disacharide linked murein units (tetrapeptide crosslinked tetrapeptide (A2pm->D-ala), one uncrosslinked tetrapaptide) (middle of chain) in the cytosol. murein D D endopeptidase murein4px4px4p periplasm, encoded by Flavobacterium_frigidarium_S12_bc09__testmultiplegenomes.RAST.CDS.1385 or Flavobacterium_frigidarium_S12_bc09__testmultiplegenomes.RAST.CDS.1566.
- L-Malate + Menaquinone 8 → Oxaloacetate + Menaquinol 8 in the cytosol. Malate dehydrogenase menaquinone 8 as acceptor (EC 1.1.99.16), encoded by Flavobacterium_frigidarium_S12_bc09__testmultiplegenomes.RAST.CDS.978.
- H+ + Nicotinamide adenine dinucleotide - reduced + Menaquinone 8 → Nicotinamide adenine dinucleotide + Menaquinol 8 in the cytosol. NADH dehydrogenase menaquinone 8 0 protons (EC 1.6.5.3), encoded by Flavobacterium_frigidarium_S12_bc09__testmultiplegenomes.RAST.CDS.853 or Flavobacterium_frigidarium_S12_bc09__testmultiplegenomes.RAST.CDS.1598.
- H2O + DTTP → 2 H+ + Diphosphate + DTMP in the cytosol. RXN0 5107c (EC 3.6.1.-), encoded by Flavobacterium_frigidarium_S12_bc09__testmultiplegenomes.RAST.CDS.982.
- ATP + Phosphate ⇌ ADP + Diphosphate in the cytosol. polyphosphate kinase (EC 2.7.4.1), encoded by Flavobacterium_frigidarium_S12_bc09__testmultiplegenomes.RAST.CDS.1205 or Flavobacterium_frigidarium_S12_bc09__testmultiplegenomes.RAST.CDS.3011.
- ATP + H2O + GTP + Sulfate → H+ + Phosphate + Diphosphate + GDP + Adenosine 5'-phosphosulfate in the cytosol. Sulfate adenyltransferase, encoded by (Flavobacterium_frigidarium_S12_bc09__testmultiplegenomes.RAST.CDS.2814 or Flavobacterium_frigidarium_S12_bc09__testmultiplegenomes.RAST.CDS.2813) and Flavobacterium_frigidarium_S12_bc09__testmultiplegenomes.RAST.CDS.2811.
- Adenosine 5'-phosphosulfate + Reduced thioredoxin → H+ + AMP + Oxidized thioredoxin + Sulfite in the cytosol. AMP sulfite thioredoxin disulfide oxidoreductaseadenosine 5 phosphosulfate forming (EC 1.8.4.10), encoded by Flavobacterium_frigidarium_S12_bc09__testmultiplegenomes.RAST.CDS.2815.
- 3 H2O + Hydrogen sulfide + 3 Oxidized ferredoxin ⇌ 6 H+ + Sulfite + 3 Reduced ferredoxin in the cytosol. sulphite reductase (EC 1.8.7.1), encoded by Flavobacterium_frigidarium_S12_bc09__testmultiplegenomes.RAST.CDS.2810.
- 2 H+ + 2 Reduced ferredoxin ⇌ Hydrogen + 2 Oxidized ferredoxin in the cytosol. hydrogen ferredoxin oxidoreductase (EC 1.12.7.2, 1.12.99.-), encoded by Flavobacterium_frigidarium_S12_bc09__testmultiplegenomes.RAST.CDS.2735 or Flavobacterium_frigidarium_S12_bc09__testmultiplegenomes.RAST.CDS.2490 or Flavobacterium_frigidarium_S12_bc09__testmultiplegenomes.RAST.CDS.2676.
- H2O + Oxidized thioredoxin + peptmet_L ⇌ Reduced thioredoxin + peptmetox_L in the cytosol. peptide methionine thioredoxin disulfide S oxidoreductase (EC 1.8.4.12), encoded by Flavobacterium_frigidarium_S12_bc09__testmultiplegenomes.RAST.CDS.1434 or Flavobacterium_frigidarium_S12_bc09__testmultiplegenomes.RAST.CDS.2208.
- O-Acetyl-L-serine + Reduced thioredoxin + Thiosulfate → H+ + Acetate + L-Cysteine + Oxidized thioredoxin + Sulfite in the cytosol. O3 acetyl L serine thiosulfate 2 amino 2 carboxyethyltransferase reducing L cysteine forming (EC 2.5.1.47, 2.5.1.49), encoded by Flavobacterium_frigidarium_S12_bc09__testmultiplegenomes.RAST.CDS.2296.
- Hydrogen peroxide + Reduced thioredoxin → 2 H2O + Oxidized thioredoxin in the cytosol. hydrogen peroxide reductase thioredoxin (EC 1.11.1.-), encoded by Flavobacterium_frigidarium_S12_bc09__testmultiplegenomes.RAST.CDS.916 or Flavobacterium_frigidarium_S12_bc09__testmultiplegenomes.RAST.CDS.2621.
- Acetyl-CoA + Spermidine → H+ + Coenzyme A + N8-Acetylspermidine in the cytosol. Spermidine acetyltransferase N8 (EC 2.3.1.57), encoded by Flavobacterium_frigidarium_S12_bc09__testmultiplegenomes.RAST.CDS.660.
- H+ + GMP + DATP ⇌ GDP + DADP in the cytosol. Guanylate kinase, encoded by Flavobacterium_frigidarium_S12_bc09__testmultiplegenomes.RAST.CDS.54.
- Nicotinamide adenine dinucleotide + DTTP → H+ + Nicotinamide adenine dinucleotide phosphate + DTDP in the cytosol. NAD kinase dTTP (EC 2.7.1.23), encoded by Flavobacterium_frigidarium_S12_bc09__testmultiplegenomes.RAST.CDS.422.
- 45 UDPglucose + prl45tca ⇌ 45 UDP + prl45tcaglc in the cytosol. Polyglycerol phosphate alpha glucosyltransferase (EC 2.4.1.52), encoded by Flavobacterium_frigidarium_S12_bc09__testmultiplegenomes.RAST.CDS.973.
- ATP + 12dixdglyc → ADP + pai16 in the cytosol. isohexadecanoyl Diacylglycerol kinase (EC 2.7.1.107), encoded by Flavobacterium_frigidarium_S12_bc09__testmultiplegenomes.RAST.CDS.2149.
- 24 UDPglucose + palmtca1 ⇌ 24 UDP + palmtcaglc in the cytosol. palmitoyl lipoteichoic acid synthesis n24 linked glucose substituted (EC 2.4.1.52), encoded by Flavobacterium_frigidarium_S12_bc09__testmultiplegenomes.RAST.CDS.973.
- 24 UDPglucose + myrstca1 ⇌ 24 UDP + myrstcaglc in the cytosol. myristoyl lipoteichoic acid synthesis n24 linked glucose substituted (EC 2.4.1.52), encoded by Flavobacterium_frigidarium_S12_bc09__testmultiplegenomes.RAST.CDS.973.
- 24 UDPglucose + sttca1 ⇌ 24 UDP + sttcaglc in the cytosol. stearoyl lipoteichoic acid synthesis n24 linked glucose substituted (EC 2.4.1.52), encoded by Flavobacterium_frigidarium_S12_bc09__testmultiplegenomes.RAST.CDS.973.
- 24 UDPglucose + i14tca1 ⇌ 24 UDP + i14tcaglc in the cytosol. isotetradecanoyl lipoteichoic acid synthesis n24 linked glucose substituted (EC 2.4.1.52), encoded by Flavobacterium_frigidarium_S12_bc09__testmultiplegenomes.RAST.CDS.973.
- 24 UDPglucose + i16tca1 ⇌ 24 UDP + i16tcaglc in the cytosol. isohexadecanoyl lipoteichoic acid synthesis n24 linked glucose substituted (EC 2.4.1.52), encoded by Flavobacterium_frigidarium_S12_bc09__testmultiplegenomes.RAST.CDS.973.
- Nicotinamide adenine dinucleotide + O-Phospho-4-hydroxy-L-threonine → CO2 + Nicotinamide adenine dinucleotide - reduced + 3a2opp in the cytosol. 4 phosphonooxythreonine NAD oxidoreductase (EC 1.1.1.262), encoded by Flavobacterium_frigidarium_S12_bc09__testmultiplegenomes.RAST.CDS.176.
- S-Adenosyl-L-methionine + thglu → H+ + S-Adenosyl-L-homocysteine + 5mthglu in the cytosol. Methyltransferase (EC 2.1.1.-), encoded by Flavobacterium_frigidarium_S12_bc09__testmultiplegenomes.RAST.CDS.283.
- Isopentenyl diphosphate + All-trans-Heptaprenyl diphosphate → H+ + Diphosphate + All-trans-Octaprenyl diphosphate in the cytosol. R05611 (EC 2.5.1.-), encoded by unknown gene.
- O2 + 2 2-Octaprenylphenol → 2 2-Octaprenyl-6-hydroxyphenol in the cytosol. 2 octaprenylphenol hydroxylase, encoded by unknown gene.
- H2O + Glycylproline → Glycine + L-Proline in the cytosol. methionyl aminopeptidase, encoded by (Flavobacterium_frigidarium_S12_bc09__testmultiplegenomes.RAST.CDS.483 or Flavobacterium_frigidarium_S12_bc09__testmultiplegenomes.RAST.CDS.595) or Flavobacterium_frigidarium_S12_bc09__testmultiplegenomes.RAST.CDS.3015 or Flavobacterium_frigidarium_S12_bc09__testmultiplegenomes.RAST.CDS.1610.
- H2O + L alaninylleucine → L-Alanine + L-Leucine in the cytosol. RXN0 6979c (EC 3.4.13.18), encoded by (Flavobacterium_frigidarium_S12_bc09__testmultiplegenomes.RAST.CDS.595 or Flavobacterium_frigidarium_S12_bc09__testmultiplegenomes.RAST.CDS.483) or Flavobacterium_frigidarium_S12_bc09__testmultiplegenomes.RAST.CDS.3015 or Flavobacterium_frigidarium_S12_bc09__testmultiplegenomes.RAST.CDS.1610.
- → proteinsynth in the cytosol. Protein biosynthesis, encoded by (Flavobacterium_frigidarium_S12_bc09__testmultiplegenomes.RAST.CDS.2698 and Flavobacterium_frigidarium_S12_bc09__testmultiplegenomes.RAST.CDS.2326 and Flavobacterium_frigidarium_S12_bc09__testmultiplegenomes.RAST.CDS.2706 and Flavobacterium_frigidarium_S12_bc09__testmultiplegenomes.RAST.CDS.2701 and Flavobacterium_frigidarium_S12_bc09__testmultiplegenomes.RAST.CDS.2693 and Flavobacterium_frigidarium_S12_bc09__testmultiplegenomes.RAST.CDS.2692 and Flavobacterium_frigidarium_S12_bc09__testmultiplegenomes.RAST.CDS.542 and Flavobacterium_frigidarium_S12_bc09__testmultiplegenomes.RAST.CDS.2699 and Flavobacterium_frigidarium_S12_bc09__testmultiplegenomes.RAST.CDS.1089 and Flavobacterium_frigidarium_S12_bc09__testmultiplegenomes.RAST.CDS.2678 and Flavobacterium_frigidarium_S12_bc09__testmultiplegenomes.RAST.CDS.356 and Flavobacterium_frigidarium_S12_bc09__testmultiplegenomes.RAST.CDS.835 and Flavobacterium_frigidarium_S12_bc09__testmultiplegenomes.RAST.CDS.2705 and Flavobacterium_frigidarium_S12_bc09__testmultiplegenomes.RAST.CDS.1450 and Flavobacterium_frigidarium_S12_bc09__testmultiplegenomes.RAST.CDS.739 and Flavobacterium_frigidarium_S12_bc09__testmultiplegenomes.RAST.CDS.738 and Flavobacterium_frigidarium_S12_bc09__testmultiplegenomes.RAST.CDS.2491 and Flavobacterium_frigidarium_S12_bc09__testmultiplegenomes.RAST.CDS.2683 and Flavobacterium_frigidarium_S12_bc09__testmultiplegenomes.RAST.CDS.3256 and Flavobacterium_frigidarium_S12_bc09__testmultiplegenomes.RAST.CDS.3085 and Flavobacterium_frigidarium_S12_bc09__testmultiplegenomes.RAST.CDS.2708 and Flavobacterium_frigidarium_S12_bc09__testmultiplegenomes.RAST.CDS.2500 and Flavobacterium_frigidarium_S12_bc09__testmultiplegenomes.RAST.CDS.3034 and Flavobacterium_frigidarium_S12_bc09__testmultiplegenomes.RAST.CDS.836 and Flavobacterium_frigidarium_S12_bc09__testmultiplegenomes.RAST.CDS.2520 and Flavobacterium_frigidarium_S12_bc09__testmultiplegenomes.RAST.CDS.2680 and Flavobacterium_frigidarium_S12_bc09__testmultiplegenomes.RAST.CDS.2696 and Flavobacterium_frigidarium_S12_bc09__testmultiplegenomes.RAST.CDS.1090 and Flavobacterium_frigidarium_S12_bc09__testmultiplegenomes.RAST.CDS.2695 and Flavobacterium_frigidarium_S12_bc09__testmultiplegenomes.RAST.CDS.178 and Flavobacterium_frigidarium_S12_bc09__testmultiplegenomes.RAST.CDS.3147 and Flavobacterium_frigidarium_S12_bc09__testmultiplegenomes.RAST.CDS.71 and Flavobacterium_frigidarium_S12_bc09__testmultiplegenomes.RAST.CDS.2690 and Flavobacterium_frigidarium_S12_bc09__testmultiplegenomes.RAST.CDS.3140 and Flavobacterium_frigidarium_S12_bc09__testmultiplegenomes.RAST.CDS.2691 and Flavobacterium_frigidarium_S12_bc09__testmultiplegenomes.RAST.CDS.355 and Flavobacterium_frigidarium_S12_bc09__testmultiplegenomes.RAST.CDS.2416 and Flavobacterium_frigidarium_S12_bc09__testmultiplegenomes.RAST.CDS.229 and Flavobacterium_frigidarium_S12_bc09__testmultiplegenomes.RAST.CDS.2686 and Flavobacterium_frigidarium_S12_bc09__testmultiplegenomes.RAST.CDS.636 and Flavobacterium_frigidarium_S12_bc09__testmultiplegenomes.RAST.CDS.3227 and Flavobacterium_frigidarium_S12_bc09__testmultiplegenomes.RAST.CDS.212 and Flavobacterium_frigidarium_S12_bc09__testmultiplegenomes.RAST.CDS.2703 and Flavobacterium_frigidarium_S12_bc09__testmultiplegenomes.RAST.CDS.2689 and Flavobacterium_frigidarium_S12_bc09__testmultiplegenomes.RAST.CDS.637 and Flavobacterium_frigidarium_S12_bc09__testmultiplegenomes.RAST.CDS.2590 and Flavobacterium_frigidarium_S12_bc09__testmultiplegenomes.RAST.CDS.2702 and Flavobacterium_frigidarium_S12_bc09__testmultiplegenomes.RAST.CDS.1091 and Flavobacterium_frigidarium_S12_bc09__testmultiplegenomes.RAST.CDS.309 and Flavobacterium_frigidarium_S12_bc09__testmultiplegenomes.RAST.CDS.2704 and Flavobacterium_frigidarium_S12_bc09__testmultiplegenomes.RAST.CDS.241 and Flavobacterium_frigidarium_S12_bc09__testmultiplegenomes.RAST.CDS.46 and Flavobacterium_frigidarium_S12_bc09__testmultiplegenomes.RAST.CDS.308 and Flavobacterium_frigidarium_S12_bc09__testmultiplegenomes.RAST.CDS.628 and Flavobacterium_frigidarium_S12_bc09__testmultiplegenomes.RAST.CDS.2688 and Flavobacterium_frigidarium_S12_bc09__testmultiplegenomes.RAST.CDS.2709 and Flavobacterium_frigidarium_S12_bc09__testmultiplegenomes.RAST.CDS.2574 and Flavobacterium_frigidarium_S12_bc09__testmultiplegenomes.RAST.CDS.741 and Flavobacterium_frigidarium_S12_bc09__testmultiplegenomes.RAST.CDS.2687 and Flavobacterium_frigidarium_S12_bc09__testmultiplegenomes.RAST.CDS.354 and Flavobacterium_frigidarium_S12_bc09__testmultiplegenomes.RAST.CDS.2700 and Flavobacterium_frigidarium_S12_bc09__testmultiplegenomes.RAST.CDS.584 and Flavobacterium_frigidarium_S12_bc09__testmultiplegenomes.RAST.CDS.2694 and Flavobacterium_frigidarium_S12_bc09__testmultiplegenomes.RAST.CDS.765 and Flavobacterium_frigidarium_S12_bc09__testmultiplegenomes.RAST.CDS.683 and Flavobacterium_frigidarium_S12_bc09__testmultiplegenomes.RAST.CDS.2682 and Flavobacterium_frigidarium_S12_bc09__testmultiplegenomes.RAST.CDS.2697 and Flavobacterium_frigidarium_S12_bc09__testmultiplegenomes.RAST.CDS.2681 and Flavobacterium_frigidarium_S12_bc09__testmultiplegenomes.RAST.CDS.2411) or Flavobacterium_frigidarium_S12_bc09__testmultiplegenomes.RAST.CDS.2130 or Flavobacterium_frigidarium_S12_bc09__testmultiplegenomes.RAST.CDS.3105 or Flavobacterium_frigidarium_S12_bc09__testmultiplegenomes.RAST.CDS.635 or Flavobacterium_frigidarium_S12_bc09__testmultiplegenomes.RAST.CDS.638.
- → dnarep in the cytosol. DNA replication, encoded by Flavobacterium_frigidarium_S12_bc09__testmultiplegenomes.RAST.CDS.1488 or ((Flavobacterium_frigidarium_S12_bc09__testmultiplegenomes.RAST.CDS.1466 or Flavobacterium_frigidarium_S12_bc09__testmultiplegenomes.RAST.CDS.1468) and (Flavobacterium_frigidarium_S12_bc09__testmultiplegenomes.RAST.CDS.1722 or Flavobacterium_frigidarium_S12_bc09__testmultiplegenomes.RAST.CDS.302 or Flavobacterium_frigidarium_S12_bc09__testmultiplegenomes.RAST.CDS.2004 or Flavobacterium_frigidarium_S12_bc09__testmultiplegenomes.RAST.CDS.3153) and Flavobacterium_frigidarium_S12_bc09__testmultiplegenomes.RAST.CDS.734 and Flavobacterium_frigidarium_S12_bc09__testmultiplegenomes.RAST.CDS.3006 and Flavobacterium_frigidarium_S12_bc09__testmultiplegenomes.RAST.CDS.1553 and Flavobacterium_frigidarium_S12_bc09__testmultiplegenomes.RAST.CDS.3219 and Flavobacterium_frigidarium_S12_bc09__testmultiplegenomes.RAST.CDS.1087 and Flavobacterium_frigidarium_S12_bc09__testmultiplegenomes.RAST.CDS.558 and Flavobacterium_frigidarium_S12_bc09__testmultiplegenomes.RAST.CDS.164 and Flavobacterium_frigidarium_S12_bc09__testmultiplegenomes.RAST.CDS.3018 and Flavobacterium_frigidarium_S12_bc09__testmultiplegenomes.RAST.CDS.2085 and Flavobacterium_frigidarium_S12_bc09__testmultiplegenomes.RAST.CDS.673) or (Flavobacterium_frigidarium_S12_bc09__testmultiplegenomes.RAST.CDS.515 or Flavobacterium_frigidarium_S12_bc09__testmultiplegenomes.RAST.CDS.1233).
- → rnatrans in the cytosol. RNA transcription, encoded by Flavobacterium_frigidarium_S12_bc09__testmultiplegenomes.RAST.CDS.97 and Flavobacterium_frigidarium_S12_bc09__testmultiplegenomes.RAST.CDS.2679 and (Flavobacterium_frigidarium_S12_bc09__testmultiplegenomes.RAST.CDS.640 or Flavobacterium_frigidarium_S12_bc09__testmultiplegenomes.RAST.CDS.639) and Flavobacterium_frigidarium_S12_bc09__testmultiplegenomes.RAST.CDS.365 and (Flavobacterium_frigidarium_S12_bc09__testmultiplegenomes.RAST.CDS.639 or Flavobacterium_frigidarium_S12_bc09__testmultiplegenomes.RAST.CDS.640) and Flavobacterium_frigidarium_S12_bc09__testmultiplegenomes.RAST.CDS.540 and Flavobacterium_frigidarium_S12_bc09__testmultiplegenomes.RAST.CDS.2280 and Flavobacterium_frigidarium_S12_bc09__testmultiplegenomes.RAST.CDS.3212.
- Ammonium + Glyoxylate → H2O + imogly in the cytosol. RXN 13329c, encoded by unknown gene.
- ATP + Bicarbonate + Holocarboxylase (biotin covalent bound to Lys residue of apoC) → H+ + ADP + Phosphate + Apocarboxylase (Lys residue) in the cytosol. biotin carboxyl carrier protein carbon dioxide ligase ADP forming (EC 6.3.4.14), encoded by Flavobacterium_frigidarium_S12_bc09__testmultiplegenomes.RAST.CDS.181 and (Flavobacterium_frigidarium_S12_bc09__testmultiplegenomes.RAST.CDS.180 or Flavobacterium_frigidarium_S12_bc09__testmultiplegenomes.RAST.CDS.2337).
- Acetyl-CoA + Apocarboxylase (Lys residue) → Malonyl CoA + Holocarboxylase (biotin covalent bound to Lys residue of apoC) in the cytosol. Acetyl CoA carbon dioxide ligase ADP forming (EC 6.4.1.2), encoded by Flavobacterium_frigidarium_S12_bc09__testmultiplegenomes.RAST.CDS.2843 and Flavobacterium_frigidarium_S12_bc09__testmultiplegenomes.RAST.CDS.2427.
- Fumarate + 2-Demethylmenaquinol 8 → Succinate + 2-Demethylmenaquinone 8 in the cytosol. fumarate reductase (EC 1.3.99.1), encoded by unknown gene.
- H+ + Nicotinamide adenine dinucleotide - reduced + 2-Demethylmenaquinone 8 → Nicotinamide adenine dinucleotide + 2-Demethylmenaquinol 8 in the cytosol. quinone reductase (EC 1.6.5.2, 1.6.5.3), encoded by Flavobacterium_frigidarium_S12_bc09__testmultiplegenomes.RAST.CDS.1598 or Flavobacterium_frigidarium_S12_bc09__testmultiplegenomes.RAST.CDS.853.